Pathway: Xylene degradation - Micavibrio aeruginosavorus ARL-13
KEGG pathway mai00622
Organism: Micavibrio aeruginosavorus ARL-13 (Prokaryotes > Bacteria > Bdellovibrionota > Micavibrio)
The steps and any description are KEGG's general ones. This genome's genes are matched to them by orthology.
Class: Metabolism > Xenobiotics biodegradation and metabolism

Reactions:
4-Methylcatechol => 2-Hydroxy-5-methyl-cis,cis-muconic semialdehyde. 4-Methylcatechol + Oxygen <=> 2-Hydroxy-5-methyl-cis,cis-muconic semialdehyde (R05295, EC 1.13.11.2). Catalysed by catechol 2,3-dioxygenase: MICA_1707.
2-Hydroxy-5-methyl-cis,cis-muconate <=> 2-Oxo-5-methyl-cis-muconate (R05389, EC 5.3.2.6). Catalysed by 4-oxalocrotonate tautomerase: xylH (MICA_1922).
2,3-Dihydroxytoluene => 2-Hydroxy-6-keto-2,4-heptadienoate. 2,3-Dihydroxytoluene + Oxygen <=> 2-Hydroxy-6-keto-2,4-heptadienoate (R04089, EC 1.13.11.2). Catalysed by catechol 2,3-dioxygenase: MICA_1707.
